# Protein modification > lipidation > glycophosphatidylinositol (GPI) anchor addition > GPI transamidase complex

Organism: Panicum hallii
Source: MapMan bin assignment (PLAZA 5.0)

Protein modification > lipidation > glycophosphatidylinositol (GPI) anchor addition > GPI transamidase complex > component PIG-K (1):
Pahal.1G089232

Protein modification > lipidation > glycophosphatidylinositol (GPI) anchor addition > GPI transamidase complex > component PIG-S (1):
Pahal.5G051000

Protein modification > lipidation > glycophosphatidylinositol (GPI) anchor addition > GPI transamidase complex > component PIG-T (1):
Pahal.4G090500

Protein modification > lipidation > glycophosphatidylinositol (GPI) anchor addition > GPI transamidase complex > component PIG-U (1):
- Pahal.1G353100

Protein modification > lipidation > glycophosphatidylinositol (GPI) anchor addition > GPI transamidase complex > component GAA1 (3):
Pahal.5G204500, Pahal.5G204100, Pahal.5G204800

Identifier: 18.3.4.2
Parent bin: Protein modification > lipidation > glycophosphatidylinositol (GPI) anchor addition
Child terms with annotated genes: Protein modification > lipidation > glycophosphatidylinositol (GPI) anchor addition > GPI transamidase complex > component PIG-K (1); Protein modification > lipidation > glycophosphatidylinositol (GPI) anchor addition > GPI transamidase complex > component PIG-S (1); Protein modification > lipidation > glycophosphatidylinositol (GPI) anchor addition > GPI transamidase complex > component PIG-T (1); Protein modification > lipidation > glycophosphatidylinositol (GPI) anchor addition > GPI transamidase complex > component PIG-U (1); Protein modification > lipidation > glycophosphatidylinositol (GPI) anchor addition > GPI transamidase complex > component GAA1 (3)
